A KEGG organism pathway
Organism: Chondrus crispus (carragheen) (Eukaryotes > Plants > Red algae > Florideophyceae)
Projected from a reference pathway through KEGG orthologs, so not all of it need apply to this organism.
Only part of this genome's gene assignments is listed here.

[Genes]
CHC_T00005704001: hypothetical protein [K03512; EC 2.7.7.7, 4.2.99.-]
CHC_T00005598001: hypothetical protein [K03513; EC 2.7.7.7]
CHC_T00000005001: hypothetical protein [K04799; EC 3.1.-.-]
CHC_T00002554001: hypothetical protein [K10777; EC 6.5.1.1]

The pathway described above: Non-homologous end-joining - Chondrus crispus (carragheen)
KEGG pathway ccp03450
Class: Genetic Information Processing > Replication and repair
